Organism: Neisseria wadsworthii 9715. Proteins placed by automatic annotation (unreviewed entries).

Sub-pathway: L-histidine from 5-phospho-alpha-D-ribose 1-diphosphate
Step 1 of 9: ATP phosphoribosyltransferase (EC 2.4.2.17). Genes: hisG (HMPREF9370_1370, G4CQL0)
  1-(5-phospho-beta-D-ribosyl)-ATP + diphosphate = 5-phospho-alpha-D-ribose 1-diphosphate + ATP [RHEA:18473]
Step 2 of 9: phosphoribosyl-ATP diphosphatase (EC 3.6.1.31). Genes: hisE (HMPREF9370_2410, G4CTK0)
  1-(5-phospho-beta-D-ribosyl)-ATP + H2O = 1-(5-phospho-beta-D-ribosyl)-5'-AMP + diphosphate + H(+) [RHEA:22828]
Step 3 of 9: phosphoribosyl-AMP cyclohydrolase (EC 3.5.4.19); phosphoribosyl-ATP diphosphatase (EC 3.6.1.31). Genes: hisI (HMPREF9370_2411, G4CTK1)
  1-(5-phospho-beta-D-ribosyl)-5'-AMP + H2O = 1-(5-phospho-beta-D-ribosyl)-5-[(5-phospho-beta-D-ribosylamino)methylideneamino]imidazole-4-carboxamide [RHEA:20049]
  1-(5-phospho-beta-D-ribosyl)-ATP + H2O = 1-(5-phospho-beta-D-ribosyl)-5'-AMP + diphosphate + H(+) [RHEA:22828]
Step 4 of 9: 1-(5-phosphoribosyl)-5-[(5-phosphoribosylamino)methylideneamino]imidazole-4-carboxamide isomerase (EC 5.3.1.16). Genes: hisA (HMPREF9370_0839, G4CP30)
  1-(5-phospho-beta-D-ribosyl)-5-[(5-phospho-beta-D-ribosylamino)methylideneamino]imidazole-4-carboxamide = 5-[(5-phospho-1-deoxy-D-ribulos-1-ylimino)methylamino]-1-(5-phospho-beta-D-ribosyl)imidazole-4-carboxamide [RHEA:15469]
Step 5 of 9: imidazole glycerol-phosphate synthase (EC 4.3.2.10). Genes: hisF (HMPREF9370_0841, G4CP32)
  5-[(5-phospho-1-deoxy-D-ribulos-1-ylimino)methylamino]-1-(5-phospho-beta-D-ribosyl)imidazole-4-carboxamide + L-glutamine = D-erythro-1-(imidazol-4-yl)glycerol 3-phosphate + 5-amino-1-(5-phospho-beta-D-ribosyl)imidazole-4-carboxamide + L-glutamate + H(+) [RHEA:24793]
Step 5 of 9: imidazole glycerol-phosphate synthase (EC 4.3.2.10); glutaminase (EC 3.5.1.2). Genes: hisH (HMPREF9370_0838, G4CP29)
  5-[(5-phospho-1-deoxy-D-ribulos-1-ylimino)methylamino]-1-(5-phospho-beta-D-ribosyl)imidazole-4-carboxamide + L-glutamine = D-erythro-1-(imidazol-4-yl)glycerol 3-phosphate + 5-amino-1-(5-phospho-beta-D-ribosyl)imidazole-4-carboxamide + L-glutamate + H(+) [RHEA:24793]
  L-glutamine + H2O = L-glutamate + NH4(+) [RHEA:15889]
Step 6 of 9: imidazoleglycerol-phosphate dehydratase (EC 4.2.1.19). Genes: hisB (HMPREF9370_0837, G4CP28)
  D-erythro-1-(imidazol-4-yl)glycerol 3-phosphate = 3-(imidazol-4-yl)-2-oxopropyl phosphate + H2O [RHEA:11040]
Step 7 of 9: histidinol-phosphate transaminase (EC 2.6.1.9). Genes: hisC (HMPREF9370_0836, G4CP27)
  L-histidinol phosphate + 2-oxoglutarate = 3-(imidazol-4-yl)-2-oxopropyl phosphate + L-glutamate [RHEA:23744]
Step 9 of 9: histidinol dehydrogenase (EC 1.1.1.23). Genes: hisD (HMPREF9370_1372, G4CQL2)
  L-histidinol + 2 NAD(+) + H2O = L-histidine + 2 NADH + 3 H(+) [RHEA:20641]

Not placed at a step:
Other members. Genes: hisZ2 (HMPREF9370_1180, G4CQ20)

Pathway: L-histidine biosynthesis (amino-acid biosynthesis) in Neisseria wadsworthii 9715.
